Exchange/demand reaction in Prevotella bergensis DSM 17361
Subsystem of AGORA2 Prevotella bergensis DSM 17361, a genome-scale metabolic model of Prevotella bergensis DSM 17361, version 2.01. It holds 99 reactions and 104 genes.
Reactions are grouped by the subsystem they have in other AGORA2 strains.

reaction | equation | compartment | EC | gene rule | PMID
DM_atp_c_: Demand for ATP, Cytosolic | ATP + H2O → ADP + H+ + phosphate | cytoplasm | - | - | -
dreplication: DNA replication | → DNA replication | cytoplasm | - | unknown gene and HMPREF0645_RS08580 and HMPREF0645_RS01805 and HMPREF0645_RS00020 and unknown gene and HMPREF0645_RS09335 and HMPREF0645_RS05360 and HMPREF0645_RS09145 and unknown gene and HMPREF0645_RS05540 and HMPREF0645_RS00185 and unknown gene and HMPREF0645_RS00140 and (HMPREF0645_RS06995 or HMPREF0645_RS07120) and unknown gene and (HMPREF0645_RS04260 or HMPREF0645_RS11385 or HMPREF0645_RS09560 or HMPREF0645_RS10350) and HMPREF0645_RS01155 and unknown gene and HMPREF0645_RS08060 and HMPREF0645_RS04800 and HMPREF0645_RS06390 and HMPREF0645_RS06855 and HMPREF0645_RS08705 | -
pbiosynthesis: Protein biosynthesis | → Protein biosynthesis | cytoplasm | - | HMPREF0645_RS08170 and HMPREF0645_RS09675 and HMPREF0645_RS08210 and HMPREF0645_RS08215 and HMPREF0645_RS08180 and HMPREF0645_RS09060 and HMPREF0645_RS08130 and HMPREF0645_RS08195 and unknown genes and HMPREF0645_RS08255 and HMPREF0645_RS11925 and HMPREF0645_RS08155 and HMPREF0645_RS06235 and HMPREF0645_RS05930 and HMPREF0645_RS02200 and HMPREF0645_RS09950 and unknown gene and HMPREF0645_RS00375 and HMPREF0645_RS08135 and HMPREF0645_RS08115 and HMPREF0645_RS11105 and HMPREF0645_RS04290 and HMPREF0645_RS08240 and unknown gene and HMPREF0645_RS00995 and HMPREF0645_RS01435 and HMPREF0645_RS10860 and HMPREF0645_RS06105 and HMPREF0645_RS08245 and HMPREF0645_RS08125 and HMPREF0645_RS13365 and HMPREF0645_RS09240 and HMPREF0645_RS08315 and HMPREF0645_RS08205 and (HMPREF0645_RS02090 or HMPREF0645_RS05860) and HMPREF0645_RS04145 and HMPREF0645_RS08200 and HMPREF0645_RS06805 and HMPREF0645_RS06095 and HMPREF0645_RS08235 and HMPREF0645_RS09200 and HMPREF0645_RS08225 and HMPREF0645_RS08250 and HMPREF0645_RS06530 and HMPREF0645_RS05690 and HMPREF0645_RS06525 and HMPREF0645_RS13330 and HMPREF0645_RS05940 and HMPREF0645_RS08165 and HMPREF0645_RS08270 and unknown gene and HMPREF0645_RS05935 and HMPREF0645_RS08185 and HMPREF0645_RS08190 and HMPREF0645_RS08380 and HMPREF0645_RS09945 and HMPREF0645_RS09285 and HMPREF0645_RS06490 and HMPREF0645_RS08310 and HMPREF0645_RS08160 and HMPREF0645_RS09380 and HMPREF0645_RS11900 and HMPREF0645_RS08175 and HMPREF0645_RS08320 and HMPREF0645_RS06260 and HMPREF0645_RS04905 and HMPREF0645_RS08265 and HMPREF0645_RS08220 and unknown gene and HMPREF0645_RS06810 and HMPREF0645_RS01995 and HMPREF0645_RS08230 and HMPREF0645_RS08040 and HMPREF0645_RS13285 and HMPREF0645_RS09940 and unknown gene | -
rtranscription: RNA transcription | → RNA transcription | cytoplasm | - | unknown genes and HMPREF0645_RS05530 and HMPREF0645_RS08120 and HMPREF0645_RS08930 and HMPREF0645_RS08300 and HMPREF0645_RS09385 and unknown gene and HMPREF0645_RS08305 and HMPREF0645_RS07600 and (HMPREF0645_RS12425 or HMPREF0645_RS06335 or HMPREF0645_RS00360 or HMPREF0645_RS00775) and unknown gene and HMPREF0645_RS10445 | -
Boundary reactions, cytoplasm, leaves the system: 2-(Hydroxymethyl)phenol; 5-deoxyribose.
Boundary reactions, cytoplasm, both ways: 4,5-dihydroxy-2,3-pentanedione; Produced biomass; Peptidoglycan polymer (n-1 subunits).
Boundary reactions, extracellular, both ways: (S)-propane-1,2-diol; meso-2,6-Diaminoheptanedioate; 5-Fluorouracil; Acetate; Adenosine; Adenosylcobalamin; L-alanine; L-arabinose; Arabinotriose; L-arginine; Brivudine; (E)-5-(2-Bromovinyl)Uracil; benzoate; Benzamide; calcium(2+); Cob(I)alamin; Cob(II)alamin; Cadmium; cellobiose; Choline; Citrate; Chloride; Carbon dioxide; Co2+; chromate; Cu2+; Cytidine; 2-deoxyadenosine; Deoxycytidine; Gemcitabine; 2,2-Difluorodeoxyuridine; Deoxyguanosine; Deoxyinosine; Deoxyuridine; 5-Fluorocytosine; Fe2+; Fe3+; Folate; D-Fructose; Fumarate; D-Galactose; galactitol; D-Galacturonate; D-glucose; D-glucuronate; Glycerol; Glycerol 3-phosphate; Guanosine; Oxidized glutathione; proton; Water; Hydrogen sulfide; Hg2+; Hypoxanthine; Inosine; potassium; Lactulose; Lactose; L-leucine; L-lysine; Maltose; D-Mannose; L-methionine; magnesium; Mn2+; Menaquinone 7; Sodium; Ammonium; O2; Lead; Protoheme; hydrogenphosphate; Diphosphate; Putrescine; L-Rhamnose; Salicin; L-serine; Siroheme; sulfate; Spermidine; Sorivudine; Succinate; Thiamin; Thymidine; L-tryptophan; uracil; Urea; Uridine; aldehydo-D-xylose; Zinc.